Pathway: Oxidative phosphorylation - Brevundimonas vesicularis
KEGG pathway bvc00190
Organism: Brevundimonas vesicularis (Prokaryotes > Bacteria > Alphaproteobacteria > Brevundimonas)
The steps and any description are KEGG's general ones. This genome's genes are matched to them by orthology.
Class: Metabolism > Energy metabolism

## Reactions
- Succinate + Quinone => Fumarate + Hydroquinone. Quinone + Succinate <=> Hydroquinone + Fumarate (R02164, EC 1.3.5.1). Catalysed by succinate dehydrogenase flavoprotein subunit: CEP68_08195; succinate dehydrogenase iron-sulfur subunit: CEP68_08200; succinate dehydrogenase cytochrome b subunit: sdhC (CEP68_08185); succinate dehydrogenase membrane anchor subunit: sdhD (CEP68_08190).
- Ubiquinone + NADH + H+ => Ubiquinol + NAD+. Ubiquinone + NADH + H+ + 4 H+ <=> Ubiquinol + NAD+ + 4 H+ (R11945, EC 7.1.1.2). Catalysed by NADH-quinone oxidoreductase subunit A: CEP68_00455; NADH-quinone oxidoreductase subunit B: CEP68_00450; NADH-quinone oxidoreductase subunit C: CEP68_00445; NADH-quinone oxidoreductase subunit D: CEP68_00440; NADH-quinone oxidoreductase subunit E: CEP68_00435; NADH-quinone oxidoreductase subunit F: CEP68_00420; NADH-quinone oxidoreductase subunit G: CEP68_00410; NADH-quinone oxidoreductase subunit H: CEP68_00405; NADH-quinone oxidoreductase subunit I: CEP68_00395; NADH-quinone oxidoreductase subunit J: CEP68_00390; NADH-quinone oxidoreductase subunit K: CEP68_00385; NADH-quinone oxidoreductase subunit L: CEP68_00380; NADH-quinone oxidoreductase subunit M: CEP68_00375; NADH-quinone oxidoreductase subunit N: CEP68_00370.

## Other genes on the map
- petA (CEP68_02965): ubiquinol-cytochrome c reductase iron-sulfur subunit [K00411; EC 7.1.1.8]
- CEP68_02960: cytochrome b [K00412]
- CEP68_02955: cytochrome c1 [K00413]
- CEP68_11535: protoheme IX farnesyltransferase [K02257; EC 2.5.1.141]
- cyoD (CEP68_00670): cytochrome o ubiquinol oxidase subunit IV [K02300]
- CEP68_11550: cytochrome c oxidase subunit 3 [K02276; EC 7.1.1.9]
- ctaD (CEP68_11530): cytochrome c oxidase subunit I [K02274; EC 7.1.1.9]
- ctaD (CEP68_01655): cytochrome c oxidase subunit I [K15408; EC 7.1.1.9]
- coxB (CEP68_01660): cytochrome c oxidase subunit II [K02275; EC 7.1.1.9]
- coxB (CEP68_11525): cytochrome c oxidase subunit II [K02275; EC 7.1.1.9]
- CEP68_11540: cytochrome c oxidase assembly protein [K02258]
- CEP68_16895: heme A synthase [K02259; EC 1.17.99.9]
- cyoC (CEP68_00675): cytochrome o ubiquinol oxidase subunit III [K02299]
- cyoB (CEP68_00680): cytochrome o ubiquinol oxidase subunit I [K02298; EC 7.1.1.3]
- cyoA (CEP68_00685): ubiquinol oxidase subunit II [K02297; EC 7.1.1.3]
- CEP68_03065: cytochrome d terminal oxidase subunit 1 [K00425; EC 7.1.1.7]
- cydB (CEP68_03060): cytochrome d ubiquinol oxidase subunit II [K00426; EC 7.1.1.7]
- CEP68_03055: cytochrome bd-I oxidase subunit CydX [K00424; EC 7.1.1.7]
- CEP68_10375: cytochrome c family protein [K08738]
- CEP68_14685: cytochrome c family protein [K08738]
- CEP68_06855: F0F1 ATP synthase subunit alpha [K02111; EC 7.1.2.2, 7.2.2.1]
- atpD (CEP68_06845): F0F1 ATP synthase subunit beta [K02112; EC 7.1.2.2, 7.2.2.1]
- CEP68_06850: F0F1 ATP synthase subunit gamma [K02115]
- CEP68_06860: F0F1 ATP synthase subunit delta [K02113]
- atpC (CEP68_06840): ATP synthase F1 subunit epsilon [K02114]
- CEP68_13245: F0F1 ATP synthase subunit A [K02108]
- CEP68_13255: hypothetical protein [K02109]
- CEP68_13260: ATP F0F1 synthase subunit B [K02109]
- CEP68_13250: F0F1 ATP synthase subunit C [K02110]
- CEP68_05165: inorganic diphosphatase [K01507; EC 3.6.1.1]
- CEP68_14465: RNA degradosome polyphosphate kinase [K00937; EC 2.7.4.1]
- ppk2 (CEP68_10755): polyphosphate kinase 2 [K22468; EC 2.7.4.34]

## Modules complete in this genome
- Cytochrome bd ubiquinol oxidase (M00153)
- NADH:quinone oxidoreductase, prokaryotes (M00144)
- Succinate dehydrogenase, prokaryotes (M00149)
- Cytochrome bc1 complex respiratory unit (M00151)
- Cytochrome c oxidase, prokaryotes (M00155)
- Cytochrome o ubiquinol oxidase (M00417)
- F-type ATPase, prokaryotes and chloroplasts (M00157)
